A KEGG organism pathway
Organism: Microbacterium paraoxydans (Prokaryotes > Bacteria > Actinomycetota > Microbacterium)
Genes are placed on KEGG's reference pathway by orthology. The organism may not use every step.

## Reaction sequence 1 (genes listed for only part of it)
Step 1: L-Glutamate => L-Glutamyl-tRNA(Glu). tRNA(Glu) + L-Glutamate + ATP <=> L-Glutamyl-tRNA(Glu) + Diphosphate + AMP (R05578, EC 6.1.1.17). Catalysed by glutamyl-tRNA synthetase: IZR02_07275.
Step 2: L-Glutamyl-tRNA(Glu) => (S)-4-Amino-5-oxopentanoate. L-Glutamyl-tRNA(Glu) + NADPH + H+ <=> (S)-4-Amino-5-oxopentanoate + tRNA(Glu) + NADP+ (R04109, EC 1.2.1.70). Catalysed by glutamyl-tRNA reductase: IZR02_15210.
Step 3: (S)-4-Amino-5-oxopentanoate => 5-Aminolevulinate. 5-Aminolevulinate <=> (S)-4-Amino-5-oxopentanoate (R02272, EC 5.4.3.8). Catalysed by glutamate-1-semialdehyde 2,1-aminomutase: IZR02_15150.
Step 4: 5-Aminolevulinate => Porphobilinogen. 2 5-Aminolevulinate <=> Porphobilinogen + 2 H2O (R00036, EC 4.2.1.24). Catalysed by porphobilinogen synthase: hemB (IZR02_15155).
Step 5: Porphobilinogen => Hydroxymethylbilane. 4 Porphobilinogen + H2O <=> Hydroxymethylbilane + 4 Ammonia (R00084, EC 2.5.1.61). Catalysed by hydroxymethylbilane synthase: hemC (IZR02_15165).
Step 6: Hydroxymethylbilane => Uroporphyrinogen III. Hydroxymethylbilane <=> Uroporphyrinogen III + H2O (R03165, EC 4.2.1.75). Catalysed by uroporphyrinogen-III synthase: IZR02_15160.
Step 7: Uroporphyrinogen III => Coproporphyrinogen III. Uroporphyrinogen III <=> Coproporphyrinogen III + 4 CO2 (R03197, EC 4.1.1.37). Catalysed by uroporphyrinogen decarboxylase: hemE (IZR02_15205).
Step 8: Coproporphyrinogen III => Protoporphyrinogen IX. Reaction R03220 or R06895. No gene is listed for this step.
Step 9: Protoporphyrinogen IX => Protoporphyrin. Protoporphyrinogen IX + 3 Oxygen <=> Protoporphyrin + 3 Hydrogen peroxide (R03222, EC 1.3.3.4). Catalysed by protoporphyrinogen/coproporphyrinogen III oxidase: IZR02_15190.
Step 10: Protoporphyrin => Heme. Protoporphyrin + Fe2+ <=> Heme + 2 H+ (R00310, EC 4.98.1.1). Catalysed by protoporphyrin/coproporphyrin ferrochelatase: IZR02_07845.

## Reaction sequence 2 (genes listed for only part of it)
Step 1: L-Glutamyl-tRNA(Glu) => (S)-4-Amino-5-oxopentanoate. Reaction R04109 (IZR02_15210), as in step 2 of reaction sequence 1.
Step 2: (S)-4-Amino-5-oxopentanoate => 5-Aminolevulinate. Reaction R02272 (IZR02_15150), as in step 3 of reaction sequence 1.
Step 3: 5-Aminolevulinate => Porphobilinogen. Reaction R00036 (hemB), as in step 4 of reaction sequence 1.
Step 4: Porphobilinogen => Hydroxymethylbilane. Reaction R00084 (hemC), as in step 5 of reaction sequence 1.
Step 5: Hydroxymethylbilane => Uroporphyrinogen III. Reaction R03165 (IZR02_15160), as in step 6 of reaction sequence 1.
Step 6: Uroporphyrinogen III => Coproporphyrinogen III. Reaction R03197 (hemE), as in step 7 of reaction sequence 1.
Step 7: Coproporphyrinogen III => Coproporphyrin III. Coproporphyrinogen III + 3 Oxygen <=> Coproporphyrin III + 3 Hydrogen peroxide (R04178, EC 1.3.3.15). Catalysed by protoporphyrinogen/coproporphyrinogen III oxidase: IZR02_15190.
Step 8: Coproporphyrin III => Fe-coproporphyrin III. Fe-coproporphyrin III + 2 H+ <=> Coproporphyrin III + Fe2+ (R11329, EC 4.99.1.9). Catalysed by protoporphyrin/coproporphyrin ferrochelatase: IZR02_07845.
Step 9: Fe-coproporphyrin III => Heme. Reaction R11522. No gene is listed for this step.

## Further reactions
  Uroporphyrinogen I => Coproporphyrinogen I. Uroporphyrinogen I <=> Coproporphyrinogen I + 4 CO2 (R04972, EC 4.1.1.37). Catalysed by uroporphyrinogen decarboxylase: hemE.
  Heme => Heme O. Heme + H2O + trans,trans-Farnesyl diphosphate <=> Heme O + Diphosphate (R07411, EC 2.5.1.141). Catalysed by heme o synthase: IZR02_09305.
  Heme O => Heme A. Heme O + H2O + 2 Acceptor <=> Heme A + 2 Reduced acceptor (R07412, EC 1.17.99.9). Catalysed by heme a synthase: IZR02_09295.
  Heme => Biliverdin + Fe2+. Heme + 6 Reduced ferredoxin + 3 Oxygen + 6 H+ <=> Biliverdin + Fe2+ + CO + 6 Oxidized ferredoxin + 3 H2O (R11579, EC 1.14.15.20). Catalysed by heme oxygenase (biliverdin-producing, ferredoxin): IZR02_15960.

Name of this pathway: Porphyrin metabolism - Microbacterium paraoxydans
KEGG pathway mpao00860
Class: Metabolism > Metabolism of cofactors and vitamins

Porphyrins are a group of chemical compounds with the backbone ring structure consisting of four linked pyrrole units. Metal complexes of porphyrins, as well as those of corrinoids with the one-carbon shorter ring structure, play important biological roles. They include iron-containing heme, magnesium-containing chlorophyll, nickel-containing coenzyme F430 and cobalt-containing cobamide (such as vitamin B12 coenzyme) as shown in this map.
